# Enzyme classification > EC_2 transferases > EC_2.8 transferase transferring sulfur-containing group

Organism: Medicago truncatula
Source: MapMan bin assignment (PLAZA 5.0)

Genes assigned to this bin (22):
- Medtr1g050432
- Medtr3g013500
- Medtr3g434790
- Medtr7g007680
- Medtr7g007710
- Medtr8g014380
- Medtr8g035720
- Medtr8g038710
- Medtr8g040250
- Medtr8g040315
- Medtr8g040410
- Medtr8g040430
- Medtr8g040490
- Medtr8g040520
- Medtr8g040710
- Medtr8g040730
- Medtr8g040820
- Medtr8g041790
- Medtr8g066190
- Medtr8g066200
- Medtr8g066210
- Medtr8g066280

Identifier: 50.2.8
Parent bin: Enzyme classification > EC_2 transferases
